Cell Envelope Biosynthesis in Facklamia ignava CCUG 37419
Subsystem of EMBL GEMs Facklamia ignava CCUG 37419, a genome-scale metabolic model of Facklamia ignava CCUG 37419. It holds 47 reactions and 21 genes.
The model file names no subsystems; reactions are grouped by the subsystem or pathway that their identifiers have in BiGG, VMH, KEGG or MetaCyc, so a group may be only a fragment of its pathway.

1. Acyl-[acyl-carrier-protein] synthetase  (n-C16:0), EC 6.2.1.20
   Acyl carrier protein + ATP + Hexadecanoate (n-C16:0) => AMP + Palmitoyl-ACP (n-C16:0ACP) + Diphosphate  (cytosol)

2. Acyl-[acyl-carrier-protein] synthetase  (n-C18:0), EC 6.2.1.20
   Acyl carrier protein + ATP + Octadecanoate (n-C18:0) => AMP + Octadecanoyl-ACP (n-C18:0ACP) + Diphosphate  (cytosol)

3. D-alanine-D-alanine ligase (reversible), EC 6.3.2.4
   2 D-Alanine + ATP <=> ADP + D-Alanyl-D-alanine + H+ + Phosphate  (cytosol)
   Genes: WP_006700779.1

4. UDP-N-acetylmuramoyl-L-alanyl-D-glutamyl-meso-2,6-diaminopimeloyl-D-alanyl-D-alanine synthetase, EC 6.3.2.10
   D-Alanyl-D-alanine + ATP + UDP-N-acetylmuramoyl-L-alanyl-D-gamma-glutamyl-meso-2,6-diaminopimelate => ADP + H+ + Phosphate + UDP-N-acetylmuramoyl-L-alanyl-D-glutamyl-meso-2,6-diaminopimeloyl-D-alanyl-D-alanine  (cytosol)
   Genes: WP_083857126.1

5. Phospho-N-acetylmuramoyl-pentapeptide-transferase (meso-2,6-diaminopimelate), EC 2.7.8.13
   Undecaprenyl phosphate + UDP-N-acetylmuramoyl-L-alanyl-D-glutamyl-meso-2,6-diaminopimeloyl-D-alanyl-D-alanine => Undecaprenyl-diphospho-N-acetylmuramoyl-L-alanyl-D-glutamyl-meso-2,6-diaminopimeloyl-D-alanyl-D-alanine + UMP  (cytosol)
   Genes: WP_006701061.1

6. UDP-N-acetylglucosamine-N-acetylmuramyl-(pentapeptide)pyrophosphoryl-undecaprenol N-acetylglucosamine transferase, EC 2.4.1.227
   UDP-N-acetyl-D-glucosamine + Undecaprenyl-diphospho-N-acetylmuramoyl-L-alanyl-D-glutamyl-meso-2,6-diaminopimeloyl-D-alanyl-D-alanine => H+ + Undecaprenyl-diphospho-N-acetylmuramoyl-(N-acetylglucosamine)-L-ala-D-glu-meso-2,6-diaminopimeloyl-D-ala-D-ala + UDP  (cytosol)
   Genes: WP_006701063.1

7. Fatty-acid-CoA ligase (tetradecenoate transport via vectoral Co-A coupling)
   ATP [cytosol] + Coenzyme A [cytosol] + H+ [periplasm] + Tetradecenoate (n-C14:1) [periplasm] => AMP [cytosol] + H+ [cytosol] + Diphosphate [cytosol] + Tetradecenoyl-CoA (n-C14:1CoA) [cytosol]

8. Fatty-acid-CoA thioesterase (tetradecenoate)
   H2O + Tetradecenoyl-CoA (n-C14:1CoA) => Coenzyme A + H+ + Tetradecenoate (n-C14:1)  (cytosol)

9. Fatty-acid-CoA ligase (hexadecenoate transport via vectoral Co-A coupling)
   ATP [cytosol] + Coenzyme A [cytosol] + H+ [periplasm] + Hexadecenoate (n-C16:1) [periplasm] => AMP [cytosol] + H+ [cytosol] + Hexadecenoyl-CoA (n-C16:1CoA) [cytosol] + Diphosphate [cytosol]

10. Fatty-acid-CoA thioesterase (hexadecenoate)
   H2O + Hexadecenoyl-CoA (n-C16:1CoA) => Coenzyme A + H+ + Hexadecenoate (n-C16:1)  (cytosol)

11. Fatty-acid-CoA ligase (hexanoate transport via vectoral Co-A coupling)
   ATP [cytosol] + Coenzyme A [cytosol] + H+ [periplasm] + Hexanoate (n-C6:0) [periplasm] => AMP [cytosol] + H+ [cytosol] + Hexanoyl-CoA (n-C6:0CoA) [cytosol] + Diphosphate [cytosol]

12. Fatty-acid-CoA ligase (octanoate transport via vectoral Co-A coupling)
   ATP [cytosol] + Coenzyme A [cytosol] + H+ [periplasm] + Octanoate (n-C8:0) [periplasm] => AMP [cytosol] + H+ [cytosol] + Octanoyl-CoA (n-C8:0CoA) [cytosol] + Diphosphate [cytosol]

13. Fatty-acid-CoA thioesterase (octanoate)
   H2O + Octanoyl-CoA (n-C8:0CoA) => Coenzyme A + H+ + Octanoate (n-C8:0)  (cytosol)

14. Glucosamine-1-phosphate N-acetyltransferase, EC 2.3.1.157
   Acetyl-CoA + D-Glucosamine 1-phosphate => N-Acetyl-D-glucosamine 1-phosphate + Coenzyme A + H+  (cytosol)
   Genes: WP_006700726.1

15. UDP-N-acetylglucosamine diphosphorylase, EC 2.7.7.23
   N-Acetyl-D-glucosamine 1-phosphate + H+ + UTP => Diphosphate + UDP-N-acetyl-D-glucosamine  (cytosol)
   Genes: WP_006700726.1

16. UDP-N-acetylglucosamine 1-carboxyvinyltransferase, EC 2.5.1.7
   Phosphoenolpyruvate + UDP-N-acetyl-D-glucosamine => Phosphate + UDP-N-acetyl-3-O-(1-carboxyvinyl)-D-glucosamine  (cytosol)
   Genes: WP_006700754.1 or WP_006701052.1

17. UDP-N-acetylenolpyruvoylglucosamine reductase, EC 1.3.1.98
   H+ + Nicotinamide adenine dinucleotide phosphate - reduced + UDP-N-acetyl-3-O-(1-carboxyvinyl)-D-glucosamine => Nicotinamide adenine dinucleotide phosphate + UDP-N-acetylmuramate  (cytosol)
   Genes: WP_006700900.1

18. UDP-N-acetylmuramoyl-L-alanine synthetase, EC 6.3.2.8
   L-Alanine + ATP + UDP-N-acetylmuramate => ADP + H+ + Phosphate + UDP-N-acetylmuramoyl-L-alanine  (cytosol)
   Genes: WP_006702060.1

19. UDP-N-acetylmuramoyl-L-alanyl-D-glutamate synthetase, EC 6.3.2.9
   ATP + D-Glutamate + UDP-N-acetylmuramoyl-L-alanine => ADP + H+ + Phosphate + UDP-N-acetylmuramoyl-L-alanyl-D-glutamate  (cytosol)
   Genes: WP_006701062.1

20. UDP-N-acetylmuramoyl-L-alanyl-D-glutamyl-meso-2,6-diaminopimelate synthetase, EC 6.3.2.13
   Meso-2,6-Diaminoheptanedioate + ATP + UDP-N-acetylmuramoyl-L-alanyl-D-glutamate => ADP + H+ + Phosphate + UDP-N-acetylmuramoyl-L-alanyl-D-gamma-glutamyl-meso-2,6-diaminopimelate  (cytosol)
   Genes: WP_006701060.1 or WP_083857143.1

21. Alpha-D-glucose cytidylyltransferase, EC 2.7.7.33
   CTP + D-Glucose 1-phosphate + H+ <=> Diphosphate + CDP-glucose  (cytosol)

22. CDP glucose 4 6 dehydratase, EC 4.2.1.45
   CDP-glucose => H2O + CDP-4-dehydro-6-deoxy-D-glucose  (cytosol)

23. CDP 4 dehydro 6 deoxyglucose reductase
   H+ + Nicotinamide adenine dinucleotide - reduced + CDP-4-dehydro-6-deoxy-D-glucose => H2O + Nicotinamide adenine dinucleotide + CDP-4-dehydro-3-6-dideoxy-D-glucose  (cytosol)

24. CDP abequose synthase
   H+ + Nicotinamide adenine dinucleotide - reduced + CDP-4-dehydro-3-6-dideoxy-D-glucose => Nicotinamide adenine dinucleotide + CDP-abequose  (cytosol)

25. Glucose-1-phosphate thymidylyltransferase, EC 2.7.7.24
   DTTP + D-Glucose 1-phosphate + H+ => DTDPglucose + Diphosphate  (cytosol)

26. DTDPglucose 4,6-dehydratase, EC 4.2.1.46
   DTDPglucose => DTDP-4-dehydro-6-deoxy-D-glucose + H2O  (cytosol)

27. DTDP-4-dehydrorhamnose 3,5-epimerase, EC 5.1.3.13
   DTDP-4-dehydro-6-deoxy-D-glucose => DTDP-4-dehydro-6-deoxy-L-mannose  (cytosol)

28. DTDP-4-dehydrorhamnose reductase, EC 1.1.1.133
   DTDP-4-dehydro-6-deoxy-L-mannose + H+ + Nicotinamide adenine dinucleotide phosphate - reduced => DTDP-L-rhamnose + Nicotinamide adenine dinucleotide phosphate  (cytosol)

29. UTP-glucose-1-phosphate uridylyltransferase (irreversible), EC 2.7.7.9
   D-Glucose 1-phosphate + H+ + UTP => Diphosphate + UDPglucose  (cytosol)
   Genes: WP_006700996.1 or WP_006701788.1

30. UDPglucose 6-dehydrogenase, EC 1.1.1.22
   H2O + 2 Nicotinamide adenine dinucleotide + UDPglucose => 3 H+ + 2 Nicotinamide adenine dinucleotide - reduced + UDP-D-glucuronate  (cytosol)
   Genes: WP_006701002.1

31. Glutamate racemase, EC 5.1.1.3
   D-Glutamate <=> L-Glutamate  (cytosol)
   Genes: WP_006701426.1

32. Mannose-1-phosphate guanylyltransferase (GDP), EC 2.7.7.22
   GDP + H+ + D-Mannose 1-phosphate => GDP-D-mannose + Phosphate  (cytosol)

33. Murein D,D-carboxypeptidase (murein5p3p) (periplasm), EC 3.4.16.4
   H2O + Two linked disacharide pentapeptide and tripeptide murein units (uncrosslinked, middle of chain) => D-Alanine + Two linked disacharide tetrapeptide and tripeptide murein units (uncrosslinked, middle of chain)  (extracellular space)
   Genes: WP_006702124.1

34. Myo-inositol 1-phosphatase, EC 3.1.3.25
   H2O + 1D-myo-Inositol 1-phosphate => Myo-Inositol + Phosphate  (cytosol)
   Genes: WP_006702206.1

35. Murein polymerizing transglycosylase
   2 Undecaprenyl-diphospho-N-acetylmuramoyl-(N-acetylglucosamine)-L-ala-D-glu-meso-2,6-diaminopimeloyl-D-ala-D-ala => 2 H+ + Two linked disacharide pentapeptide murein units (uncrosslinked, middle of chain) + 2 Undecaprenyl diphosphate  (extracellular space)
   Genes: WP_051007491.1

36. Murein crosslinking transpeptidase 1A:(A2pm->D-ala) (periplasm)
   Two linked disacharide pentapeptide murein units (uncrosslinked, middle of chain) => D-Alanine + Two disacharide linked murein units, pentapeptide crosslinked tetrapeptide (A2pm->D-ala) (middle of chain)  (extracellular space)
   Genes: WP_051007491.1

37. Murein D,D-carboxypeptidase (murein5px4p) (periplasm), EC 3.4.16.4
   H2O + Two disacharide linked murein units, pentapeptide crosslinked tetrapeptide (A2pm->D-ala) (middle of chain) => D-Alanine + Two disacharide linked murein units, tetrapeptide corsslinked tetrapeptide (A2pm->D-ala) (middle of chain)  (extracellular space)
   Genes: WP_006702124.1

38. Murein crosslinking transpeptidase 1B:(A2pm->A2pm) (periplasm)
   Two linked disacharide pentapeptide murein units (uncrosslinked, middle of chain) => D-Alanyl-D-alanine + Two disacharide linked murein units, pentapeptide corsslinked tripeptide (A2pm->A2pm) (middle of chain)  (extracellular space)
   Genes: WP_051007491.1

39. Murein D,D-carboxypeptidase (murein5p5p) (periplasm), EC 3.4.16.4
   H2O + Two linked disacharide pentapeptide murein units (uncrosslinked, middle of chain) => D-Alanine + Two linked disacharide pentapeptide and tetrapeptide murein units (uncrosslinked, middle of chain)  (extracellular space)
   Genes: WP_006702124.1

40. Murein D,D-carboxypeptidase (murein5p4p) (periplasm), EC 3.4.16.4
   H2O + Two linked disacharide pentapeptide and tetrapeptide murein units (uncrosslinked, middle of chain) => D-Alanine + Two linked disacharide tetrapeptide murein units (uncrosslinked, middle of chain)  (extracellular space)
   Genes: WP_006702124.1

41. Murein polymerizing transglycosylase 2 (three linked units)
   Two linked disacharide pentapeptide murein units (uncrosslinked, middle of chain) + Undecaprenyl-diphospho-N-acetylmuramoyl-(N-acetylglucosamine)-L-ala-D-glu-meso-2,6-diaminopimeloyl-D-ala-D-ala => H+ + Three linked disacharide pentapeptide murein units (uncrosslinked, middle of chain) + Undecaprenyl diphosphate  (extracellular space)
   Genes: WP_051007491.1

42. Murein crosslinking transpeptidase 1A:(A2pm->D-ala) (periplasm)
   Three linked disacharide pentapeptide murein units (uncrosslinked, middle of chain) => 2 D-Alanine + Three disacharide linked murein units (pentapeptide crosslinked tetrapeptide (A2pm->D-ala) tetrapeptide corsslinked tetrapeptide (A2pm->D-ala)) (middle of chain)  (extracellular space)
   Genes: WP_051007491.1

43. Murein D,D-carboxypeptidase (murein5px4px4p) (periplasm), EC 3.4.16.4
   H2O + Three disacharide linked murein units (pentapeptide crosslinked tetrapeptide (A2pm->D-ala) tetrapeptide corsslinked tetrapeptide (A2pm->D-ala)) (middle of chain) => D-Alanine + Three disacharide linked murein units (tetrapeptide crosslinked tetrapeptide (A2pm->D-ala) & tetrapeptide corsslinked tetrapeptide (A2pm->D-ala)) (middle of chain)  (extracellular space)
   Genes: WP_006702124.1

44. Undecaprenyl-diphosphatase (periplasm)
   H2O + Undecaprenyl diphosphate => H+ + Phosphate + Undecaprenyl phosphate  (extracellular space)
   Genes: WP_006701039.1

45. O-antigen Acetyl-Transferase
   Acetyl-CoA + Undecaprenyl diphosphate galactose-rhamnose-mannose-abequose => Coenzyme A + Undecaprenyl diphosphate galactose-rhamnose-mannose-abequose-acetyl  (cytosol)

46. Phosphoglucosamine mutase, EC 5.4.2.10
   D-Glucosamine 1-phosphate <=> D-Glucosamine 6-phosphate  (cytosol)
   Genes: WP_006700692.1

47. Undecaprenyl-diphosphatase
   H2O + Undecaprenyl diphosphate => H+ + Phosphate + Undecaprenyl phosphate  (cytosol)
   Genes: WP_006701039.1